A KEGG organism pathway
Organism: Leisingera aquaemixtae (Prokaryotes > Bacteria > Alphaproteobacteria > Leisingera)
Projected from a reference pathway through KEGG orthologs, so not all of it need apply to this organism.

[Reaction sequence 1]
1) Uroporphyrinogen III => Precorrin 2. 2 S-Adenosyl-L-methionine + Uroporphyrinogen III <=> 2 S-Adenosyl-L-homocysteine + Precorrin 2 (R03194, EC 2.1.1.107). Catalysed by uroporphyrin-III C-methyltransferase: cobA (R2C4_06630), cobA (R2C4_04800).
2) Precorrin 2 => Precorrin 3A. S-Adenosyl-L-methionine + Precorrin 2 <=> S-Adenosyl-L-homocysteine + Precorrin 3A + H+ (R03948, EC 2.1.1.130). Catalysed by precorrin-2/cobalt-factor-2 C20-methyltransferase: R2C4_04835.
3) Precorrin 3A => Precorrin 3B. Precorrin 3A + Oxygen + NADH + H+ <=> Precorrin 3B + NAD+ + H2O (R05217, EC 1.14.13.83). Catalysed by precorrin-3B synthase: cobG (R2C4_04845).
4) Precorrin 3B => Precorrin 4. S-Adenosyl-L-methionine + Precorrin 3B <=> S-Adenosyl-L-homocysteine + Precorrin 4 (R05180, EC 2.1.1.131). Catalysed by precorrin-3B C17-methyltransferase / cobalt-factor III methyltransferase: cobJ (R2C4_04830).
5) Precorrin 4 => Precorrin 5. S-Adenosyl-L-methionine + Precorrin 4 <=> S-Adenosyl-L-homocysteine + Precorrin 5 (R05181, EC 2.1.1.133). Catalysed by precorrin-4/cobalt-precorrin-4 C11-methyltransferase: cobM (R2C4_04810).
6) Precorrin 5 => Precorrin 6X. Precorrin 6X + Acetate + S-Adenosyl-L-homocysteine <=> Precorrin 5 + S-Adenosyl-L-methionine + H2O (R05219, EC 2.1.1.152). Catalysed by precorrin-6A synthase: R2C4_04775.
7) Precorrin 6X => Precorrin 6Y. Precorrin 6Y + NADP+ <=> Precorrin 6X + NADPH + H+ (R05150, EC 1.3.1.54). Catalysed by precorrin-6A/cobalt-precorrin-6A reductase: R2C4_04825.
8) Precorrin 6Y => Precorrin 8X. 2 S-Adenosyl-L-methionine + Precorrin 6Y <=> 2 S-Adenosyl-L-homocysteine + Precorrin 8X + CO2 (R05149, EC 2.1.1.132). Catalysed by precorrin-6B C5,15-methyltransferase / cobalt-precorrin-6B C5,C15-methyltransferase: cbiE (R2C4_04820).
9) Precorrin 8X <=> Hydrogenobyrinate (R05177, EC 5.4.99.61). Catalysed by precorrin-8X/cobalt-precorrin-8 methylmutase: R2C4_04840.
10) Hydrogenobyrinate => Hydrogenobyrinate a,c diamide. Hydrogenobyrinate + 2 L-Glutamine + 2 ATP + 2 H2O <=> Hydrogenobyrinate a,c diamide + 2 Orthophosphate + 2 L-Glutamate + 2 ADP (R05224, EC 6.3.5.9). Catalysed by cobyrinic acid a,c-diamide synthase: R2C4_04805.
11) Hydrogenobyrinate a,c diamide => Cob(II)yrinate a,c diamide. Hydrogenobyrinate a,c diamide + Cobalt ion + ATP + H2O <=> Cob(II)yrinate a,c diamide + Orthophosphate + ADP + H+ (R05227, EC 6.6.1.2). Catalysed by cobaltochelatase CobN: cobN (R2C4_04850); cobaltochelatase CobS: cobS (R2C4_05930); cobaltochelatase CobT: cobT (R2C4_05920).

[Reaction sequence 2]
1) Cob(II)yrinate a,c diamide => Adenosyl cobyrinate a,c diamide. 2 ATP + 2 Cob(II)yrinate a,c diamide + [Reduced NADPH---hemoprotein reductase] <=> 2 Triphosphate + 2 Adenosyl cobyrinate a,c diamide + [Oxidized NADPH---hemoprotein reductase] (R12184, EC 2.5.1.17). Catalysed by cob(I)alamin adenosyltransferase: R2C4_16195; cob(I)alamin adenosyltransferase: cobO (R2C4_04865).
2) Adenosyl cobyrinate a,c diamide => Adenosyl cobyrinate hexaamide. Adenosyl cobyrinate a,c diamide + 4 L-Glutamine + 4 ATP + 4 H2O <=> Adenosyl cobyrinate hexaamide + 4 L-Glutamate + 4 Orthophosphate + 4 ADP (R05225, EC 6.3.5.10). Catalysed by adenosylcobyric acid synthase: R2C4_12035.
3) Adenosyl cobyrinate hexaamide => Adenosyl cobinamide. ATP + Adenosyl cobyrinate hexaamide + (R)-1-Aminopropan-2-ol <=> ADP + Orthophosphate + Adenosyl cobinamide (R07302, EC 6.3.1.10). Catalysed by cobalamin biosynthesis protein CobC: R2C4_16435; adenosylcobinamide-phosphate synthase: R2C4_16440.
4) Adenosyl cobinamide => Adenosyl cobinamide phosphate. Adenosyl cobinamide + ATP <=> Adenosyl cobinamide phosphate + ADP (R05221, EC 2.7.1.156). Catalysed by adenosylcobinamide kinase / adenosylcobinamide-phosphate guanylyltransferase: cobU (R2C4_02605). Alternatively: Adenosyl cobinamide + GTP <=> Adenosyl cobinamide phosphate + GDP (R06558, EC 2.7.1.156). Catalysed by adenosylcobinamide kinase / adenosylcobinamide-phosphate guanylyltransferase: cobU.
Alternative to steps 3-4: Adenosyl cobyrinate hexaamide => Adenosyl cobinamide phosphate. Adenosyl cobyrinate hexaamide + D-1-Aminopropan-2-ol O-phosphate + ATP <=> Adenosyl cobinamide phosphate + ADP + Orthophosphate (R06529, EC 6.3.1.10). Catalysed by cobalamin biosynthesis protein CobC: R2C4_16435; adenosylcobinamide-phosphate synthase: R2C4_16440.
5) Adenosyl cobinamide phosphate => Adenosine-GDP-cobinamide. Adenosyl cobinamide phosphate + GTP <=> Adenosine-GDP-cobinamide + Diphosphate (R05222, EC 2.7.7.62). Catalysed by adenosylcobinamide kinase / adenosylcobinamide-phosphate guanylyltransferase: cobU.
6) New starting compound: Dimethylbenzimidazole => N1-(5-Phospho-alpha-D-ribosyl)-5,6-dimethylbenzimidazole. Nicotinate D-ribonucleotide + Dimethylbenzimidazole <=> Nicotinate + N1-(5-Phospho-alpha-D-ribosyl)-5,6-dimethylbenzimidazole + H+ (R04148, EC 2.4.2.21). Catalysed by nicotinate-nucleotide--dimethylbenzimidazole phosphoribosyltransferase: cobT (R2C4_05400).
7) N1-(5-Phospho-alpha-D-ribosyl)-5,6-dimethylbenzimidazole => alpha-Ribazole. N1-(5-Phospho-alpha-D-ribosyl)-5,6-dimethylbenzimidazole + H2O <=> alpha-Ribazole + Orthophosphate (R04594, EC 3.1.3.73). Catalysed by alpha-ribazole phosphatase: R2C4_02600.
8) Adenosine-GDP-cobinamide + alpha-Ribazole => Cobamide coenzyme. Cobamide coenzyme + GMP <=> Adenosine-GDP-cobinamide + alpha-Ribazole (R05223, EC 2.7.8.26). Catalysed by adenosylcobinamide-GDP ribazoletransferase: cobS (R2C4_05395).

[Reaction sequence 3 (genes listed for only part of it)]
1) Uroporphyrinogen III => Precorrin 2. Reaction R03194 (cobA), as in step 1 of reaction sequence 1.
2) Precorrin 2 => Sirohydrochlorin. Reaction R03947. No gene is listed for this step.
3) Sirohydrochlorin => Cobalt-sirohydrochlorin. Reaction R05807. No gene is listed for this step.
4) Cobalt-sirohydrochlorin => Cobalt-factor III. Cobalt-sirohydrochlorin + S-Adenosyl-L-methionine <=> Cobalt-factor III + S-Adenosyl-L-homocysteine (R05808, EC 2.1.1.151). Catalysed by precorrin-2/cobalt-factor-2 C20-methyltransferase: R2C4_04835.
5) Cobalt-factor III => Cobalt-precorrin 4. S-Adenosyl-L-methionine + Cobalt-factor III + Reduced acceptor <=> S-Adenosyl-L-homocysteine + Cobalt-precorrin 4 + Acceptor (R11580, EC 2.1.1.272). Catalysed by precorrin-3B C17-methyltransferase / cobalt-factor III methyltransferase: cobJ.
6) Cobalt-precorrin 4 => Cobalt-precorrin 5A. Cobalt-precorrin 4 + S-Adenosyl-L-methionine <=> Cobalt-precorrin 5A + S-Adenosyl-L-homocysteine (R05810, EC 2.1.1.271). Catalysed by precorrin-4/cobalt-precorrin-4 C11-methyltransferase: cobM.
7) Cobalt-precorrin 5A => Cobalt-precorrin 5B. Cobalt-precorrin 5A + H2O <=> Cobalt-precorrin 5B + Acetaldehyde (R07772, EC 3.7.1.12). Catalysed by cobalt-precorrin 5A hydrolase: R2C4_04815.
8) Cobalt-precorrin 5B => Cobalt-precorrin 6. Reaction R07773. No gene is listed for this step.
9) Cobalt-precorrin 6 => Cobalt-dihydro-precorrin 6. Cobalt-precorrin 6 + NADH + H+ <=> Cobalt-dihydro-precorrin 6 + NAD+ (R05812, EC 1.3.1.106). Catalysed by precorrin-6A/cobalt-precorrin-6A reductase: R2C4_04825.
10) Cobalt-dihydro-precorrin 6 => Cobalt-precorrin 7. Cobalt-dihydro-precorrin 6 + S-Adenosyl-L-methionine <=> Cobalt-precorrin 7 + S-Adenosyl-L-homocysteine + CO2 (R07774, EC 2.1.1.196). Catalysed by precorrin-6B C5,15-methyltransferase / cobalt-precorrin-6B C5,C15-methyltransferase: cbiE.
11) Cobalt-precorrin 7 => Cobalt-precorrin 8. Cobalt-precorrin 7 + S-Adenosyl-L-methionine <=> Cobalt-precorrin 8 + S-Adenosyl-L-homocysteine (R07775, EC 2.1.1.289). Catalysed by precorrin-6B C5,15-methyltransferase / cobalt-precorrin-6B C5,C15-methyltransferase: cbiE.
12) Cobalt-precorrin 8 <=> Cobyrinate (R05814, EC 5.4.99.60). Catalysed by precorrin-8X/cobalt-precorrin-8 methylmutase: R2C4_04840.
13) Cobyrinate => Cob(II)yrinate a,c diamide. Cobyrinate + 2 L-Glutamine + 2 ATP + 2 H2O <=> Cob(II)yrinate a,c diamide + 2 L-Glutamate + 2 ADP + 2 Orthophosphate (R05815, EC 6.3.5.11). Catalysed by cobyrinic acid a,c-diamide synthase: R2C4_04805.

[Reaction sequence 4 (genes listed for only part of it)]
1) L-Glutamate => L-Glutamyl-tRNA(Glu). tRNA(Glu) + L-Glutamate + ATP <=> L-Glutamyl-tRNA(Glu) + Diphosphate + AMP (R05578, EC 6.1.1.17). Catalysed by glutamyl-tRNA synthetase: R2C4_02740, R2C4_09040.
2) L-Glutamyl-tRNA(Glu) => (S)-4-Amino-5-oxopentanoate. Reaction R04109. No gene is listed for this step.
3) (S)-4-Amino-5-oxopentanoate => 5-Aminolevulinate. Reaction R02272. No gene is listed for this step.
4) 5-Aminolevulinate => Porphobilinogen. 2 5-Aminolevulinate <=> Porphobilinogen + 2 H2O (R00036, EC 4.2.1.24). Catalysed by porphobilinogen synthase: hemB (R2C4_08170).
5) Porphobilinogen => Hydroxymethylbilane. 4 Porphobilinogen + H2O <=> Hydroxymethylbilane + 4 Ammonia (R00084, EC 2.5.1.61). Catalysed by hydroxymethylbilane synthase: hemC (R2C4_14130).
6) Hydroxymethylbilane => Uroporphyrinogen III. Hydroxymethylbilane <=> Uroporphyrinogen III + H2O (R03165, EC 4.2.1.75). Catalysed by uroporphyrinogen-III synthase: R2C4_18295.
7) Uroporphyrinogen III => Coproporphyrinogen III. Uroporphyrinogen III <=> Coproporphyrinogen III + 4 CO2 (R03197, EC 4.1.1.37). Catalysed by uroporphyrinogen decarboxylase: R2C4_14125.
8) Coproporphyrinogen III => Protoporphyrinogen IX. Coproporphyrinogen III + Oxygen <=> Protoporphyrinogen IX + 2 CO2 + 2 H2O (R03220, EC 1.3.3.3). Catalysed by coproporphyrinogen III oxidase: hemF (R2C4_14140). Alternatively: Coproporphyrinogen III + 2 S-Adenosyl-L-methionine <=> Protoporphyrinogen IX + 2 CO2 + 2 L-Methionine + 2 5'-Deoxyadenosine (R06895, EC 1.3.98.3). Catalysed by oxygen-independent coproporphyrinogen III oxidase: hemN (R2C4_17715), hemN (R2C4_14255).
9) Protoporphyrinogen IX => Protoporphyrin. Protoporphyrinogen IX + 3 Acceptor <=> Protoporphyrin + 3 Reduced acceptor (R12605, EC 1.3.99.-). Catalysed by protoporphyrinogen IX oxidase: R2C4_18120.
10) Protoporphyrin => Heme. Protoporphyrin + Fe2+ <=> Heme + 2 H+ (R00310, EC 4.98.1.1). Catalysed by protoporphyrin/coproporphyrin ferrochelatase: R2C4_17920.

[Further reactions]
Coproporphyrin III => Fe-coproporphyrin III. Fe-coproporphyrin III + 2 H+ <=> Coproporphyrin III + Fe2+ (R11329, EC 4.99.1.9). Catalysed by protoporphyrin/coproporphyrin ferrochelatase: R2C4_17920.
Glycine => 5-Aminolevulinate. Succinyl-CoA + Glycine <=> 5-Aminolevulinate + CoA + CO2 (R00830, EC 2.3.1.37). Catalysed by 5-aminolevulinate synthase: hemA (R2C4_06795).
Cob(I)yrinate a,c diamide => Adenosyl cobyrinate a,c diamide. Cob(I)yrinate a,c diamide + ATP <=> Adenosyl cobyrinate a,c diamide + Triphosphate (R05220, EC 2.5.1.17). Catalysed by cob(I)alamin adenosyltransferase: R2C4_16195; cob(I)alamin adenosyltransferase: cobO.
Uroporphyrinogen I => Coproporphyrinogen I. Uroporphyrinogen I <=> Coproporphyrinogen I + 4 CO2 (R04972, EC 4.1.1.37). Catalysed by uroporphyrinogen decarboxylase: R2C4_14125.
Fe2+ => Fe3+. Oxygen + 4 Fe2+ + 4 H+ <=> 4 Fe3+ + 2 H2O (R00078, EC 1.16.3.1). Catalysed by bacterioferritin: bfr (R2C4_04895).
Heme => Heme O. Heme + H2O + trans,trans-Farnesyl diphosphate <=> Heme O + Diphosphate (R07411, EC 2.5.1.141). Catalysed by heme o synthase: R2C4_04415.
Heme O => Heme A. Heme O + H2O + 2 Acceptor <=> Heme A + 2 Reduced acceptor (R07412, EC 1.17.99.9). Catalysed by heme a synthase: R2C4_08280.
Heme => Biliverdin-IX-delta + Fe2+. Heme + 3 Reduced acceptor + 3 Oxygen <=> Biliverdin-IX-delta + CO + Fe2+ + 3 Acceptor + 3 H2O (R11816, EC 1.14.99.58). Catalysed by heme oxygenase (biliverdin-IX-beta and delta-forming): R2C4_02840.
Heme => Biliverdin-IX-beta + Fe2+. Heme + 3 Reduced acceptor + 3 Oxygen <=> Biliverdin-IX-beta + CO + Fe2+ + 3 Acceptor + 3 H2O (R11817, EC 1.14.99.58). Catalysed by heme oxygenase (biliverdin-IX-beta and delta-forming): R2C4_02840.
Cob(I)alamin => Cobamide coenzyme. ATP + Cob(I)alamin <=> Triphosphate + Cobamide coenzyme (R01492, EC 2.5.1.17). Catalysed by cob(I)alamin adenosyltransferase: R2C4_16195; cob(I)alamin adenosyltransferase: cobO.
Cobinamide => Adenosyl cobinamide. ATP + Cobinamide <=> Triphosphate + Adenosyl cobinamide (R07268, EC 2.5.1.17). Catalysed by cob(I)alamin adenosyltransferase: R2C4_16195; cob(I)alamin adenosyltransferase: cobO.

[Compounds on the reference map, across all species]
L-Glutamate; Heme; Glycine; L-Threonine; Cobamide coenzyme; 5-Aminolevulinate; Bilirubin; Biliverdin; Cytochrome c; Cob(II)alamin; Siroheme; Cob(I)alamin; Porphobilinogen; Aquacob(III)alamin; Hydroxymethylbilane; Uroporphyrinogen III; Protoporphyrinogen IX; Hemoglobin; Chlorophyllide; Protoporphyrin; Precorrin 2; Uroporphyrin III; 4,5-Dioxopentanoate; Cyanocobalamin; Protochlorophyllide; L-Glutamyl-tRNA(Glu); Transferrin[Fe(II)]2; Dimethylbenzimidazole; Transferrin[Fe(III)]2; (R)-1-Aminopropan-2-ol; Coproporphyrinogen III; Aminoimidazole ribotide; Magnesium protoporphyrin; (S)-4-Amino-5-oxopentanoate; D-1-Aminopropan-2-ol O-phosphate; Magnesium protoporphyrin monomethyl ester; N1-(5-Phospho-alpha-D-ribosyl)-5,6-dimethylbenzimidazole; Chlorophyll a; Chlorophyll b; Uroporphyrinogen I; Uroporphyrin I; Coproporphyrinogen I; Coproporphyrin I; Coproporphyrin III; Precorrin 3A; Cobyrinate; Cobinamide; alpha-Ribazole; Coenzyme F430; Sirohydrochlorin; Apoferritin; Apotransferrin; Oxyhemoglobin; Myoglobin; Cytochrome a; Catalase; Peroxidase; (3Z)-Phycocyanobilin; Bilirubin beta-diglucuronide; L-Urobilinogen; I-Urobilinogen; D-Urobilinogen; L-Urobilin; Urobilin; D-Urobilin; Pheophytin a; Bacteriopheophytin; (3Z)-Phycoerythrobilin; (3Z)-Phytochromobilin; Precorrin 6Y; Precorrin 6X; Hydrogenobyrinate; Precorrin 3B; Precorrin 4; Precorrin 8X; Precorrin 5; Hydrogenobyrinate a,c diamide; Cob(II)yrinate a,c diamide; Cob(I)yrinate a,c diamide; Adenosyl cobyrinate a,c diamide; Adenosyl cobyrinate hexaamide; Adenosyl cobinamide; Adenosyl cobinamide phosphate; Adenosine-GDP-cobinamide; Bacteriochlorophyll a; Bacteriochlorophyll b; Cobalt-sirohydrochlorin; Cobalt-precorrin 4; Cobalt-precorrin 6; Cobalt-dihydro-precorrin 6; Cobalt-precorrin 8; 15,16-Dihydrobiliverdin; 13(1)-Hydroxy-magnesium-protoporphyrin IX 13-monomethyl ester; 13(1)-Oxo-magnesium-protoporphyrin IX 13-monomethyl ester; Divinylprotochlorophyllide; Divinyl chlorophyllide a; Divinylchlorophyll a; Zn-Bacteriochlorophyll a; L-Threonine O-3-phosphate; Fe2+; Fe3+; Heme A; Heme O; Cobalt-precorrin 5A; Cobalt-precorrin 5B; Cobalt-precorrin 7; 7(1)-Hydroxychlorophyllide a; Chlorophyllide b; Cobalt-factor III; Pheophorbide a; Red chlorophyll catabolite; Pyropheophorbide a; Primary fluorescent chlorophyll catabolite; 7(1)-Hydroxychlorophyll a; 3-Vinylbacteriochlorophyllide a; 3-Hydroxyethylbacteriochlorophyllide a; 3-Hydroxyethylchlorophyllide a; Bacteriochlorophyllide a; Bacteriochlorophyllide b; 8-Ethyl-12-methyl-3-vinylbacteriochlorophyllide d; Bacteriochlorophyllide d; Bacteriochlorophyllide c; Bacteriochlorophyll d; Bacteriochlorophyll c; Ferritin; 5-Oxo-delta-bilirubin; Geranylgeranyl bacteriochlorophyllide a; Fe-coproporphyrin III; 8,12-Diethyl-3-vinylbacteriochlorophyllide d; 12-Ethyl-8-propyl-3-vinylbacteriochlorophyllide d; 12-Ethyl-8-isobutyl-3-vinylbacteriochlorophyllide d; 8-Ethyl-12-methylbacteriochlorophyllide d; 8,12-Diethylbacteriochlorophyllide d; 12-Ethyl-8-propylbacteriochlorophyllide d; 12-Ethyl-8-isobutylbacteriochlorophyllide d; Geranylgeranyl bacteriochlorophyllide b; Nickel-sirohydrochlorin; Nickel-sirohydrochlorin a,c-diamide; 15,17(3)-Seco-F430-17(3)-acid; Bacteriochlorophyllide e; Biliverdin-IX-delta; Biliverdin-IX-beta; 5-Hydroxybenzimidazole; 12,18-Didecarboxysiroheme; Dihydro-heme d1; Heme d1; 5-Methoxybenzimidazole; 5-Methoxy-6-methylbenzimidazole

Name of this pathway: Porphyrin metabolism - Leisingera aquaemixtae
KEGG pathway laqu00860
Class: Metabolism > Metabolism of cofactors and vitamins

Porphyrins are a group of chemical compounds with the backbone ring structure consisting of four linked pyrrole units. Metal complexes of porphyrins, as well as those of corrinoids with the one-carbon shorter ring structure, play important biological roles. They include iron-containing heme, magnesium-containing chlorophyll, nickel-containing coenzyme F430 and cobalt-containing cobamide (such as vitamin B12 coenzyme) as shown in this map.

[Modules complete in this genome]
Cobalamin biosynthesis, cobyrinate a,c-diamide => cobalamin (M00122)
Cobalamin biosynthesis, aerobic, uroporphyrinogen III => precorrin 2 => cobyrinate a,c-diamide (M00925)

[Related pathways]
Purine metabolism; Alanine, aspartate and glutamate metabolism; Glycine, serine and threonine metabolism; Riboflavin metabolism
